Pathway: Caprolactam degradation - Runella sp. SP2
KEGG pathway rup00930
Organism: Runella sp. SP2 (Prokaryotes > Bacteria > Bacteroidota > Runella)
Derived from the reference map by orthology, which does not show that the pathway is active here.
Class: Metabolism > Xenobiotics biodegradation and metabolism

Reactions:
* epsilon-Caprolactone => 6-Hydroxyhexanoic acid. epsilon-Caprolactone + H2O <=> 6-Hydroxyhexanoic acid (R03751, EC 3.1.1.17). Catalysed by gluconolactonase: DTQ70_07560, DTQ70_13375, DTQ70_12065, DTQ70_28785.
* 6-Hydroxyhexanoic acid => Adipate semialdehyde. 6-Hydroxyhexanoic acid + NADP+ <=> Adipate semialdehyde + NADPH + H+ (R05231, EC 1.1.1.2). Catalysed by alcohol dehydrogenase (NADP+): DTQ70_24815.
* 5-Carboxy-2-pentenoyl-CoA => (3S)-3-Hydroxyadipyl-CoA. 5-Carboxy-2-pentenoyl-CoA + H2O <=> (3S)-3-Hydroxyadipyl-CoA (R06942, EC 4.2.1.17). Catalysed by 3-hydroxyacyl-CoA dehydrogenase / enoyl-CoA hydratase / 3-hydroxybutyryl-CoA epimerase: DTQ70_11570.
* (3S)-3-Hydroxyadipyl-CoA => 3-Oxoadipyl-CoA. (3S)-3-Hydroxyadipyl-CoA + NAD+ <=> 3-Oxoadipyl-CoA + NADH + H+ (R06941, EC 1.1.1.35). Catalysed by 3-hydroxyacyl-CoA dehydrogenase / enoyl-CoA hydratase / 3-hydroxybutyryl-CoA epimerase: DTQ70_11570.
